Organism: Malus domestica
Source: MapMan bin assignment (PLAZA 5.0)

Genes assigned to this bin (11):
MD10G1272100, MD16G1198100, MD15G1188400, MD05G1073600, MD04G1000500, MD10G1272200, MD08G1135200, MD15G1114000, MD10G1087900, MD17G1236200, MD05G1294100

MapMan bin: Cell wall organisation > cell wall proteins > hydroxyproline-rich glycoprotein activities > extensin activities > LRR-domain extensin
Identifier: 21.4.1.3.2
Parent bin: Cell wall organisation > cell wall proteins > hydroxyproline-rich glycoprotein activities > extensin activities
